Ubiquinone biosynthesis in Rivularia PCC 7116

Genome GCF_000316665.1 (Cyanobacteriota); 8 of 9 orthologous groups present.

- UbiC, Chorismate lyase (COG3161; EC 4.1.3.40): RIV7116_RS03210 (WP_015116831.1, 202 aa)
  chorismate = 4-hydroxybenzoate + pyruvate
- UbiA, 4-hydroxybenzoate polyprenyltransferase (COG0382; EC 2.5.1.39): RIV7116_RS09150 (WP_015118009.1, 299 aa), RIV7116_RS28030 (WP_015121708.1, 295 aa), RIV7116_RS28600 (WP_015121817.1, 329 aa), RIV7116_RS32395 (WP_044292605.1, 313 aa)
  an all-trans-polyprenyl diphosphate + 4-hydroxybenzoate = a 4-hydroxy-3-(all-trans-polyprenyl)benzoate + diphosphate
- UbiD, 3-polyprenyl-4-hydroxybenzoate decarboxylase catalytic subunit (COG0043; EC 4.1.1.98): RIV7116_RS19105 (WP_015119951.1, 502 aa)
  a 4-hydroxy-3-(all-trans-polyprenyl)benzoate + H(+) = a 2-(all-trans-polyprenyl)phenol + CO2
- UbiX, 3-polyprenyl-4-hydroxybenzoate decarboxylase partner subunit (COG0163; EC 2.5.1.129): RIV7116_RS04595 (WP_015117097.1, 205 aa)
  dimethylallyl phosphate + FMNH2 = prenylated FMNH2 + phosphate
- UbiH, 2-polyprenyl-6-methoxyphenol hydroxylase (COG0654; EC 1.14.13.240): RIV7116_RS00750 (WP_015116339.1, 420 aa), RIV7116_RS00770 (WP_015116343.1, 483 aa), RIV7116_RS05430 (WP_015117270.1, 404 aa), RIV7116_RS14460 (WP_015119035.1, 379 aa), RIV7116_RS19220 (WP_015119973.1, 429 aa), RIV7116_RS20220 (WP_232435712.1, 395 aa), RIV7116_RS23440 (WP_015120810.1, 538 aa), RIV7116_RS25885 (WP_015121285.1, 393 aa), RIV7116_RS28985 (WP_015121895.1, 489 aa), RIV7116_RS31340 (WP_083894109.1, 556 aa), RIV7116_RS37050 (WP_015119972.1, 571 aa)
  a 2-(all-trans-polyprenyl)phenol + NADPH + O2 + H(+) = a 3-(all-trans-polyprenyl)benzene-1,2-diol + NADP(+) + H2O
- AarF, Probable protein kinase of UbiI (COG0661): RIV7116_RS10275 (WP_015118236.1, 549 aa), RIV7116_RS18280 (WP_015119788.1, 666 aa), RIV7116_RS26735 (WP_015121452.1, 561 aa), RIV7116_RS27510 (WP_015121605.1, 569 aa)
- UbiG, 2-polyprenyl-6-hydroxyphenol methylase (COG2227; EC 2.1.1.222): RIV7116_RS03030 (WP_015116795.1, 288 aa), RIV7116_RS05225 (WP_015117226.1, 246 aa), RIV7116_RS11140 (WP_015118399.1, 325 aa), RIV7116_RS13925 (WP_044290938.1, 215 aa), RIV7116_RS17740 (WP_015119682.1, 393 aa), RIV7116_RS18870 (WP_015119907.1, 228 aa), RIV7116_RS22755 (WP_015120672.1, 235 aa), RIV7116_RS25315 (WP_015121178.1, 206 aa), RIV7116_RS28670 (WP_044292481.1, 405 aa), RIV7116_RS29130 (WP_015121924.1, 462 aa)
  a 3-(all-trans-polyprenyl)benzene-1,2-diol + S-adenosyl-L-methionine = a 2-methoxy-6-(all-trans-polyprenyl)phenol + S-adenosyl-L-homocysteine + H(+)
- COQ4, Ubiquinone biosynthesis protein COQ4 (COG5031; EC 4.1.1.130): RIV7116_RS04755 (WP_015117132.1, 157 aa), RIV7116_RS14180 (WP_015118978.1, 238 aa), RIV7116_RS14890 (WP_015119122.1, 248 aa), RIV7116_RS21100 (WP_015120343.1, 172 aa), RIV7116_RS28050 (WP_015121712.1, 209 aa)
  a 4-hydroxy-3-methoxy-5-(all-trans-polyprenyl)benzoate + H(+) = a 2-methoxy-6-(all-trans-polyprenyl)phenol + CO2
Not found in this genome: COQ7 (COG2941)
